Glycerol degradation via glycerol kinase pathway in Mystacornis crossleyi

Class: Polyol metabolism. Proteins placed by automatic annotation (unreviewed entries).

Other members. Genes: Gk_0 (MYSCRO_R05815, A0A7L2S998), Gk_1 (MYSCRO_R00871, A0A7L2SH39)
